Sphingolipid metabolism in Beauveria bassiana ARSEF 2860

Class: Lipid metabolism. Proteins placed by automatic annotation (unreviewed entries).

Member: sphingolipid 4-desaturase (EC 1.14.19.17). Genes: BBA_03322 (J4UQC5)
  an N-acylsphinganine + 2 Fe(II)-[cytochrome b5] + O2 + 2 H(+) = an N-acylsphing-4-enine + 2 Fe(III)-[cytochrome b5] + 2 H2O [RHEA:46544]
Other members. Genes: BBA_10017 (J4KKT8), BBA_09535 (J5JC86), BBA_06537 (J5JFH2), BBA_03461 (J5K050)
